Organism: Daucus carota
Source: MapMan bin assignment (PLAZA 5.0)

Sensing and signalling (6):
DCAR_002214, DCAR_021680, DCAR_004871, DCAR_031311, DCAR_029015, DCAR_001618

MapMan bin: External stimuli response > carbon dioxide
Identifier: 26.2
Parent bin: External stimuli response
Child terms with annotated genes: External stimuli response > carbon dioxide > sensing and signalling (6)
